Nitrogen metabolism in Kwoniella mangroviensis CBS 10435

Class: Energy metabolism. Proteins placed by automatic annotation (unreviewed entries).

Member: glutamate synthase (NADH) (EC 1.4.1.14). Genes: L486_03099 (A0A1B9ISY8)
  2 L-glutamate + NAD(+) = L-glutamine + 2-oxoglutarate + NADH + H(+) [RHEA:13753]
